Organism: Saccharum spontaneum
Source: MapMan bin assignment (PLAZA 5.0)

N-acetylglucosamine transferase complex (24):
Sspon.06G0024470-2D, Sspon.01G0013720-1P, Sspon.04G0024450-3D, Sspon.05G0011550-2B, Sspon.03G0021560-2D, Sspon.02G0020980-2B, Sspon.03G0027020-2D, Sspon.07G0025840-2D, Sspon.06G0024470-1B, Sspon.06G0024470-1P, Sspon.02G0020980-1A, Sspon.05G0000760-2D, Sspon.04G0024450-2C, Sspon.04G0024450-1B, Sspon.05G0011550-4D, Sspon.05G0000760-1A, Sspon.06G0034630-1D, Sspon.03G0027020-1B, Sspon.07G0025840-1T, Sspon.07G0025840-1B, Sspon.01G0013720-1A, Sspon.05G0011550-1A, Sspon.05G0011550-3C, Sspon.01G0013720-2C

N-acetylglucosaminyl-phosphatidylinositol de-N-acetylase (5):
Sspon.05G0008830-1P, Sspon.05G0000730-2D, Sspon.05G0008830-3D, Sspon.05G0008830-1A, Sspon.05G0000730-1A

Mannosyltransferase-I complex (5):
Sspon.02G0041450-1B, Sspon.02G0019000-2D, Sspon.02G0054000-2D, Sspon.02G0054000-1C, Sspon.02G0019000-1A

Mannosyltransferase-II (4):
Sspon.03G0013740-1A, Sspon.03G0013740-1P, Sspon.03G0013740-2B, Sspon.03G0013740-3C

Mannosyltransferase-III (3):
Sspon.04G0029940-1B, Sspon.04G0029940-2C, Sspon.04G0029940-3D

Phosphoethanolamine transferase-I (4):
Sspon.04G0009610-1A, Sspon.04G0009610-1T, Sspon.04G0009610-2C, Sspon.04G0009610-3D

Phosphoethanolamine transferase-II (6):
Sspon.01G0001760-1A, Sspon.01G0001760-4D, Sspon.01G0034450-1B, Sspon.01G0034450-1P, Sspon.01G0034450-2C, Sspon.04G0022070-1B

Phosphodiesterase (4):
Sspon.03G0017610-2B, Sspon.03G0017610-1A, Sspon.03G0017610-1T, Sspon.03G0017610-3D

MapMan bin: Protein modification > lipidation > glycophosphatidylinositol (GPI) anchor addition > GPI pre-assembly
Identifier: 18.3.4.1
Parent bin: Protein modification > lipidation > glycophosphatidylinositol (GPI) anchor addition
Child terms with annotated genes: Protein modification > lipidation > glycophosphatidylinositol (GPI) anchor addition > GPI pre-assembly > GPI N-acetylglucosamine transferase complex (24); Protein modification > lipidation > glycophosphatidylinositol (GPI) anchor addition > GPI pre-assembly > N-acetylglucosaminyl-phosphatidylinositol de-N-acetylase (PIG-L) (5); Protein modification > lipidation > glycophosphatidylinositol (GPI) anchor addition > GPI pre-assembly > mannosyltransferase-I complex (5); Protein modification > lipidation > glycophosphatidylinositol (GPI) anchor addition > GPI pre-assembly > mannosyltransferase-II (PIG-V) (4); Protein modification > lipidation > glycophosphatidylinositol (GPI) anchor addition > GPI pre-assembly > mannosyltransferase-III (PIG-B) (3); Protein modification > lipidation > glycophosphatidylinositol (GPI) anchor addition > GPI pre-assembly > phosphoethanolamine transferase-I (PIG-N) (4); Protein modification > lipidation > glycophosphatidylinositol (GPI) anchor addition > GPI pre-assembly > phosphoethanolamine transferase-II (PIG-F) (6); Protein modification > lipidation > glycophosphatidylinositol (GPI) anchor addition > GPI pre-assembly > phosphodiesterase (PIG-O) (4)
